Gluconeogenesis in Aurantiacibacter gangjinensis JCM 15420

Genome GCF_001886695.1 (Alphaproteobacteria); 3 of 6 orthologous groups present.

- PpsA, Phosphoenolpyruvate synthase/pyruvate phosphate dikinase (COG0574; EC 2.7.9.1;EC 2.7.9.2): BMF35_RS09525 (WP_047005734.1, 888 aa)
- PckA, Phosphoenolpyruvate carboxykinase, ATP-dependent (COG1866; EC 4.1.1.49): BMF35_RS11875 (WP_047006107.1, 535 aa)
- SuhB, Archaeal fructose-1,6-bisphosphatase (COG0483; EC 3.1.3.11): BMF35_RS03755 (WP_047006972.1, 260 aa), BMF35_RS03995 (WP_047007007.1, 259 aa), BMF35_RS08870 (WP_047005631.1, 272 aa), BMF35_RS10460 (WP_047005889.1, 266 aa)
Not found in this genome: PckG (COG1274), Fbp (COG0158), FbpC (COG3855)
